# Pantothenate and CoA biosynthesis - Synechococcus elongatus PCC 7942 = FACHB-805
KEGG pathway syf00770
Organism: Synechococcus elongatus PCC 7942 = FACHB-805 (Prokaryotes > Bacteria > Cyanobacteriota > Synechococcus)
Projected from a reference pathway through KEGG orthologs, so not all of it need apply to this organism.
Class: Metabolism > Metabolism of cofactors and vitamins

## Coenzyme A biosynthesis, pantothenate => CoA (module M00120, complete in this genome)
1) Pantothenate => D-4'-Phosphopantothenate. ATP + Pantothenate <=> ADP + D-4'-Phosphopantothenate (R03018, EC 2.7.1.33). Catalysed by type III pantothenate kinase: Synpcc7942_1808.
2) D-4'-Phosphopantothenate => (R)-4'-Phosphopantothenoyl-L-cysteine. CTP + D-4'-Phosphopantothenate + L-Cysteine <=> CMP + Diphosphate + (R)-4'-Phosphopantothenoyl-L-cysteine (R04231, EC 6.3.2.5). Catalysed by phosphopantothenoylcysteine decarboxylase / phosphopantothenate---cysteine ligase: Synpcc7942_0292.
3) (R)-4'-Phosphopantothenoyl-L-cysteine => Pantetheine 4'-phosphate. (R)-4'-Phosphopantothenoyl-L-cysteine <=> Pantetheine 4'-phosphate + CO2 (R03269, EC 4.1.1.36). Catalysed by phosphopantothenoylcysteine decarboxylase / phosphopantothenate---cysteine ligase: Synpcc7942_0292.
4) Pantetheine 4'-phosphate <=> Dephospho-CoA. ATP + Pantetheine 4'-phosphate <=> Diphosphate + Dephospho-CoA (R03035, EC 2.7.7.3). Catalysed by pantetheine-phosphate adenylyltransferase: Synpcc7942_2007.
5) Dephospho-CoA => CoA. ATP + Dephospho-CoA <=> ADP + CoA (R00130, EC 2.7.1.24). Catalysed by dephospho-CoA kinase: Synpcc7942_0273.

## Pantothenate biosynthesis, valine/L-aspartate => pantothenate (module M00119, partly present)
1) L-Valine <=> 3-Methyl-2-oxobutanoic acid. L-Valine + 2-Oxoglutarate <=> 3-Methyl-2-oxobutanoic acid + L-Glutamate (R01214, EC 2.6.1.42). Catalysed by branched-chain amino acid aminotransferase: Synpcc7942_1029.
2) 3-Methyl-2-oxobutanoic acid => 2-Dehydropantoate. 5,10-Methylenetetrahydrofolate + 3-Methyl-2-oxobutanoic acid + H2O <=> Tetrahydrofolate + 2-Dehydropantoate (R01226, EC 2.1.2.11). Catalysed by 3-methyl-2-oxobutanoate hydroxymethyltransferase: Synpcc7942_2381.
3) 2-Dehydropantoate <=> (R)-Pantoate. Reaction R02472. No gene is listed for this step.
4) New starting compound: L-Aspartate => beta-Alanine. Reaction R00489. No gene is listed for this step.
5) (R)-Pantoate + beta-Alanine => Pantothenate. ATP + (R)-Pantoate + beta-Alanine <=> AMP + Diphosphate + Pantothenate (R02473, EC 6.3.2.1). Catalysed by pantoate ligase / CMP/dCMP kinase: Synpcc7942_1151.

## Further reactions
* 3-Aminopropanal => beta-Alanine. 3-Aminopropanal + NAD+ + H2O <=> beta-Alanine + NADH + H+ (R00904, EC 1.2.1.3). Catalysed by aldehyde dehydrogenase (NAD+): Synpcc7942_0489.
* CoA + Apo-[acyl-carrier protein] => Acyl-carrier protein + Adenosine 3',5'-bisphosphate. CoA + Apo-[acyl-carrier protein] <=> Adenosine 3',5'-bisphosphate + Acyl-carrier protein (R01625, EC 2.7.8.-). Catalysed by 4'-phosphopantetheinyl transferase: Synpcc7942_1805.
* Pyruvate => (S)-2-Acetolactate. (S)-2-Acetolactate + CO2 <=> 2 Pyruvate (R00226, EC 2.2.1.6). Catalysed by acetolactate synthase I/II/III large subunit: Synpcc7942_0139; acetolactate synthase I/III small subunit: Synpcc7942_2434.
* (S)-2-Acetolactate => (R)-2,3-Dihydroxy-3-methylbutanoate. (R)-2,3-Dihydroxy-3-methylbutanoate + NADP+ <=> (S)-2-Acetolactate + NADPH + H+ (R04439, EC 1.1.1.86). Catalysed by ketol-acid reductoisomerase: Synpcc7942_1552.
* (R)-2,3-Dihydroxy-3-methylbutanoate => 3-Methyl-2-oxobutanoic acid. (R)-2,3-Dihydroxy-3-methylbutanoate <=> 3-Methyl-2-oxobutanoic acid + H2O (R04441, EC 4.2.1.9). Catalysed by dihydroxy-acid dehydratase: Synpcc7942_0626.
* Pantetheine => Pantetheine 4'-phosphate. ATP + Pantetheine <=> ADP + Pantetheine 4'-phosphate (R02971, EC 2.7.1.33). Catalysed by type III pantothenate kinase: Synpcc7942_1808.
* N-((R)-Pantothenoyl)-L-cysteine => (R)-4'-Phosphopantothenoyl-L-cysteine. ATP + N-((R)-Pantothenoyl)-L-cysteine <=> ADP + (R)-4'-Phosphopantothenoyl-L-cysteine (R04391, EC 2.7.1.33). Catalysed by type III pantothenate kinase: Synpcc7942_1808.

## Modules complete in this genome
* Valine/isoleucine biosynthesis, pyruvate => valine / 2-oxobutanoate => isoleucine (M00019)
* Coenzyme A biosynthesis, pantothenate => CoA (M00120)
